MapMan bin: RNA processing > organelle machinery > RNA modification > C-to-U RNA editing > PPR-type RNA editing factor activities > RNA editing factor (MEF20)
Species: Dioscorea dumetorum
Database: MapMan bin assignment (PLAZA 5.0)
Identifier: 16.11.3.3.4.15
Parent bin: RNA processing > organelle machinery > RNA modification > C-to-U RNA editing > PPR-type RNA editing factor activities

Genes assigned to this bin (1):
- DDU273G0049
